Urea degradation in Paenibacillus xylanivorans

Class: Nitrogen metabolism. Proteins placed by automatic annotation (unreviewed entries).

Sub-pathway: CO(2) and NH(3) from urea (urease route)
Step 1 of 1: urease (EC 3.5.1.5). Genes: ureA (AMS66_15610, A0A0M9BMQ0), ureC (AMS66_15600, A0A0M9BMU4), ureB (AMS66_15605, A0A0M9BNC4)
  urea + 2 H2O + H(+) = hydrogencarbonate + 2 NH4(+) [RHEA:20557]
